16S rRNA modification in Hyphococcus flavus MCCC 1K03223

Genome GCF_028748065.1 (Alphaproteobacteria); 11 of 16 orthologous groups present.

- RsmA, 16S rRNA A1518 and A1519 N6-dimethyltransferase RsmA/KsgA/DIM1 (COG0030; EC 2.1.1.182): PUV54_RS00545 (WP_274493562.1, 277 aa)
  adenosine(1518)/adenosine(1519) in 16S rRNA + 4 S-adenosyl-L-methionine = N(6)-dimethyladenosine(1518)/N(6)-dimethyladenosine(1519) in 16S rRNA + 4 S-adenosyl-L-homocysteine + 4 H(+)
- RsmB, 16S rRNA C967 or C1407 C5-methylase, RsmB/RsmF family (COG0144; EC 2.1.1.176): PUV54_RS08475 (WP_274495202.1, 455 aa), PUV54_RS12260 (WP_274492540.1, 457 aa)
  cytidine(967) in 16S rRNA + S-adenosyl-L-methionine = 5-methylcytidine(967) in 16S rRNA + S-adenosyl-L-homocysteine + H(+)
- RsmD, 16S rRNA G966 N2-methylase RsmD (COG0742; EC 2.1.1.171): PUV54_RS04910 (WP_274494461.1, 187 aa)
  guanosine(966) in 16S rRNA + S-adenosyl-L-methionine = N(2)-methylguanosine(966) in 16S rRNA + S-adenosyl-L-homocysteine + H(+)
- RsmE, 16S rRNA U1498 N3-methylase RsmE (COG1385; EC 2.1.1.193): PUV54_RS04770 (WP_274494433.1, 254 aa)
  uridine(1498) in 16S rRNA + S-adenosyl-L-methionine = N(3)-methyluridine(1498) in 16S rRNA + S-adenosyl-L-homocysteine + H(+)
- RsmG, 16S rRNA G527 N7-methylase RsmG (COG0357; EC 2.1.1.170): PUV54_RS06150 (WP_274494719.1, 205 aa)
  guanosine(527) in 16S rRNA + S-adenosyl-L-methionine = N(7)-methylguanosine(527) in 16S rRNA + S-adenosyl-L-homocysteine
- RmsH, 16S rRNA C1402 N4-methylase RsmH (COG0275; EC 2.1.1.199): PUV54_RS10495 (WP_274492187.1, 334 aa)
  cytidine(1402) in 16S rRNA + S-adenosyl-L-methionine = N(4)-methylcytidine(1402) in 16S rRNA + S-adenosyl-L-homocysteine + H(+)
- RsmI, 16S rRNA C1402 (ribose-2'-O) methylase RsmI (COG0313; EC 2.1.1.198): PUV54_RS06655 (WP_274494827.1, 282 aa)
  cytidine(1402) in 16S rRNA + S-adenosyl-L-methionine = 2'-O-methylcytidine(1402) in 16S rRNA + S-adenosyl-L-homocysteine + H(+)
- RimM, 16S rRNA maturation factor RimM (COG0806): PUV54_RS07295 (WP_274494957.1, 176 aa)
- RsuA, 16S rRNA U516 or 23S rRNA U2605 pseudouridylate synthase RsuA (COG1187; EC 5.4.99.19): PUV54_RS04900 (WP_274494459.1, 252 aa)
  uridine(516) in 16S rRNA = pseudouridine(516) in 16S rRNA
- YbeY, 16S rRNA maturation RNase YbeY (COG0319): PUV54_RS05595 (WP_274494608.1, 149 aa)
- RlmE, 16S rRNA U1369 methylase RlmE/FtsJ (COG0293): PUV54_RS12245 (WP_274492537.1, 271 aa)
Not found in this genome: RsmC (COG2813), IMP4 (COG2136), Nop10 (COG2260), Tsr3 (COG2042), GAR1 (COG3277)
